RNA processing > pre-mRNA splicing > U2-type-intron-specific major spliceosome > U1 small nuclear ribonucleoprotein particle (snRNP) > protein factor (U1A)
Eucalyptus grandis, MapMan bin assignment (PLAZA 5.0)

Identifier: 16.2.1.1.2
Parent bin: RNA processing > pre-mRNA splicing > U2-type-intron-specific major spliceosome > U1 small nuclear ribonucleoprotein particle (snRNP)

Genes assigned to this bin (1):
- LOC104426774 (U1 small nuclear ribonucleoprotein A)
